Organism: Sulfitobacter marinus. Proteins placed by automatic annotation (unreviewed entries).

Member: apolipoprotein N-acyltransferase (EC 2.3.1.269). Genes: lnt (SAMN04488040_1400, A0A1I6RQC8)
  N-terminal S-1,2-diacyl-sn-glyceryl-L-cysteinyl-[lipoprotein] + a glycerophospholipid = N-acyl-S-1,2-diacyl-sn-glyceryl-L-cysteinyl-[lipoprotein] + a 2-acyl-sn-glycero-3-phospholipid + H(+) [RHEA:48228]

Pathway: lipoprotein biosynthesis (N-acyl transfer) (protein modification) in Sulfitobacter marinus.
